Organism: Drosophila melanogaster
Source: FlyCyc (gene list; steps from MetaCyc) (computationally predicted pathway/genome database)

Reactions in order:
1. coenzyme A + acetate + ATP <=> acetyl-CoA + diphosphate + AMP (EC 6.2.1.1)

Genes (1): AcCoAS

Pathway name: acetate conversion to acetyl-CoA

Identifier: PWY0-1313
Synonyms: acetic acid conversion to acetyl-CoA
Pathway class: Carboxylic Acid Degradation
Part of: superpathway of acetate utilization and formation
Expected taxonomic range: Opisthokonta; Archaea; Bacteria
References: PMID 11409546, 13522696, 8012582

Summary (from the reference record of this pathway):
This pathway is widely spread, and is found in archaea, bacteria and eukarya.

When halophilic archaebacteria grow on glucose they form acetate which is excreted into the medium. This conversion is catalyzed by the enzyme acetate-CoA ligase (ADP-forming) (see acetate formation from acetyl-CoA II). In stationary phase the cells consume the excreted acetate, in a pathway that involves its conversion back to acetyl-CoA. This reverse reaction is not catalyzed by acetate-CoA ligase (ADP-forming), but by acetyl-CoA synthetase (AMP-forming) [PMID 11409546].

In yeasts, respiratory dissimilation of pyruvate is initiated by its conversion into acetyl-CoA, which occurs either a direct reaction catalyzed by the mitochondrial pyruvate dehydrogenase complex, or via an indirect route, involving pyruvate decarboxylase, acetaldehyde dehydrogenase and acetyl-coenzyme A synthetase [PMID 13522696, 8012582].

Acetate plays multiple roles in the metabolism of Escherichia coli K-12. In the absence of other substrates acetate can serve as a total source of carbon and energy. The acs pathway (named after the acs gene, which encodes acetyl-CoA synthetase (AMP-forming) in this organism) is an inducible pathway that plays a major role in the aerobic utilization of acetate. Mutant strains blocked in the acs pathway grow poorly on acetate. Mutants blocked in both pathways are unable to grow on acetate. Because it is a high-affinity system, the acs pathway is the major scavenger of acetate when extracellular concentrations of it are low. It also enables Escherichia coli to utilize propanoate. Reviewed in Clark, D.P. and John E. Cronan. EcoSal module 3.4.4 [ECOSAL].
